Choline biosynthesis III

Organism: Lupinus angustifolius
Source: Plant Reactome R-LAN-1119276; GO: choline biosynthetic process (GO:0042425)

Inferred computationally, by protein orthology, from the curated rice pathway; names of forms and residue numbers follow that pathway's proteins.

Parent pathway: Fatty acid and lipid metabolism

Steps in order:

1. phosphoryl-choline+CTP->CDP-choline+diphosphate
Reaction: ChoP + CTP -> CDP-Cho + PPi
Compartment: cytosol
Catalyst: Homologues of choline-phosphate cytidylyltransferase, choline-phosphate cytidylyltransferase activity (EC 2.7.7.15)
Where:
  ChoP = phosphocholine
  CDP-Cho = CDP-choline
  Homologues of choline-phosphate cytidylyltransferase = any of LOC109333645, LOC109331143, LOC109327694, LOC109342181
Follows, from another pathway: Choline biosynthesis I
Next: step 2

2. CDP-choline+1,2-diacylglycerol->phosphatidylcholine+CMP
Reaction: DAG + CDP-Cho -> PC + CMP
Compartment: cytosol
Catalyst: Homologues of Diacylglycerol cholinephosphotransferase, diacylglycerol cholinephosphotransferase activity (EC 2.7.8.2)
Where:
  DAG = 1,2-diacyl-sn-glycerol
  PC = 1,2-diacyl-sn-glycero-3-phosphocholine
  CMP = cytidine 5'-monophosphate(2-)
  Homologues of Diacylglycerol cholinephosphotransferase = any of LOC109340274, LOC109328628, LOC109355790
Next: step 3

3. phosphatidylcholine+H2O->choline+1,2-diacylglycerol-3-phosphate
Reaction: PC [cytosol] + H2O -> PA [cytosol] + Cho [cytosol]
Catalyst: phospholipase D [cytosol], D-type glycerophospholipase activity (EC 3.1.4.4)
Where:
  PA = phosphatidate(2-)
  Cho = choline
  phospholipase D = any of Homologues of phospholipase D
  Homologues of phospholipase D = any of LOC109348766, TanjilG_22063, LOC109343985

Participating genes (16): LOC109326249, LOC109327694, LOC109328628, LOC109331143, LOC109333645, LOC109340274, LOC109342181, LOC109343985, LOC109347779, LOC109348766, LOC109349027, LOC109351174, LOC109355790, LOC109357128, TanjilG_04360, TanjilG_22063